# Carbohydrate metabolism > starch metabolism > biosynthesis > plastidial phosphoglucomutase

Organism: Petunia axillaris
Source: MapMan bin assignment (PLAZA 5.0)

Genes assigned to this bin (1):
- Peaxi162Scf00192g00524

Identifier: 3.2.2.2
Parent bin: Carbohydrate metabolism > starch metabolism > biosynthesis
